Tetrahydrofolate biosynthesis in Acinetobacter variabilis

Class: Cofactor biosynthesis. Proteins placed by automatic annotation (unreviewed entries).

Sub-pathway: 2-amino-4-hydroxy-6-hydroxymethyl-7,8-dihydropteridine diphosphate from 7,8-dihydroneopterin triphosphate
Step 3 of 4: dihydroneopterin aldolase (EC 4.1.2.25). Genes: F969_02225 (N8WTV3)
  7,8-dihydroneopterin = 6-hydroxymethyl-7,8-dihydropterin + glycolaldehyde [RHEA:10540]

Sub-pathway: 7,8-dihydrofolate from 2-amino-4-hydroxy-6-hydroxymethyl-7,8-dihydropteridine diphosphate and 4-aminobenzoate
Step 1 of 2: dihydropteroate synthase (EC 2.5.1.15). Genes: F969_02739 (N8WTR5), F969_01166 (A0A427LHM7)
  (7,8-dihydropterin-6-yl)methyl diphosphate + 4-aminobenzoate = 7,8-dihydropteroate + diphosphate [RHEA:19949]
Step 2 of 2: tetrahydrofolate synthase (EC 6.3.2.17); dihydrofolate synthase (EC 6.3.2.12). Genes: F969_01345 (N8WWX6)
  (6S)-5,6,7,8-tetrahydrofolyl-(gamma-L-Glu)(n) + L-glutamate + ATP = (6S)-5,6,7,8-tetrahydrofolyl-(gamma-L-Glu)(n+1) + ADP + phosphate + H(+) [RHEA:10580]
  7,8-dihydropteroate + L-glutamate + ATP = 7,8-dihydrofolate + ADP + phosphate + H(+) [RHEA:23584]
  10-formyltetrahydrofolyl-(gamma-L-Glu)(n) + L-glutamate + ATP = 10-formyltetrahydrofolyl-(gamma-L-Glu)(n+1) + ADP + phosphate + H(+) [RHEA:51904]
  (6R)-5,10-methylenetetrahydrofolyl-(gamma-L-Glu)(n) + L-glutamate + ATP = (6R)-5,10-methylenetetrahydrofolyl-(gamma-L-Glu)(n+1) + ADP + phosphate + H(+) [RHEA:51912]

Sub-pathway: 5,6,7,8-tetrahydrofolate from 7,8-dihydrofolate
Step 1 of 1: dihydrofolate reductase (EC 1.5.1.3). Genes: F969_01149 (N8VJZ1)
  (6S)-5,6,7,8-tetrahydrofolate + NADP(+) = 7,8-dihydrofolate + NADPH + H(+) [RHEA:15009]

Not placed at a step:
Other members. Genes: F969_02224 (N8VFI3), F969_01293 (N8VJJ8)
